Reactions with no subsystem in unclassified Prevotellaceae (metagenomic species pangenome msp_1828) (part 2 of 3)
Subsystem of Gut microbiome atlas model msp_1828, a genome-scale metabolic model of unclassified Prevotellaceae (metagenomic species pangenome msp_1828). It holds 450 reactions.

reaction | equation | compartment | EC | gene rule | PMID
rxn00609: 1L-myo-Inositol-1-phosphate lyase (isomerizing) | Inositol 1-phosphate ⇌ D-glucose-6-phosphate | cytosol | 5.5.1.4 | - | -
rxn00622: Glycerophosphodiester glycerophosphohydrolase | H2O + Glycerophosphodiester → Alcohol + Glycerol-3-phosphate | cytosol | 3.1.4.46 | - | -
rxn12013: thiol-containing-reductant:hydroperoxide oxidoreductase | H2O + Alcohol + R-S-S-R → 2 RSH + ROOH | cytosol | 1.11.1.15 | - | -
rxn07199: thiol-containing-reductant:hydroperoxide oxidoreductase | 2 RSH + ROOH ⇌ H2O + ROH + R-S-S-R | cytosol | 1.11.1.15 | - | -
rxn08546: glycerol-3-phosphate acyltransferase (C12:0) | Glycerol-3-phosphate + Dodecanoyl-ACP → ACP + 1-dodecanoyl-sn-glycerol 3-phosphate | cytosol | 2.3.1.15 | - | -
rxn08083: 1-tetradecanoyl-sn-glycerol 3-phosphate O-acyltransferase (n-C12:0) | Dodecanoyl-ACP + 1-dodecanoyl-sn-glycerol 3-phosphate → ACP + 1,2-didodecanoyl-sn-glycerol 3-phosphate | cytosol | 2.3.1.51 | - | -
rxn09144: Phospholipase A2 (phosphatidate, n-C12:0) (periplasm) | H2O + 1,2-didodecanoyl-sn-glycerol 3-phosphate → H+ + ddca + 1-dodecanoyl-sn-glycerol 3-phosphate | cytosol | 3.1.1.4 | - | -
rxn08547: glycerol-3-phosphate acyltransferase (C14:0) | Glycerol-3-phosphate + Myristoyl-ACP → ACP + 1-tetradecanoyl-sn-glycerol 3-phosphate | cytosol | 2.3.1.15 | - | -
rxn08084: 1-tetradecanoyl-sn-glycerol 3-phosphate O-acyltransferase (n-C14:0) | Myristoyl-ACP + 1-tetradecanoyl-sn-glycerol 3-phosphate → ACP + 1,2-ditetradecanoyl-sn-glycerol 3-phosphate | cytosol | 2.3.1.51 | - | -
rxn09145: Phospholipase A2 (phosphatidate, n-C14:0) (periplasm) | H2O + 1,2-ditetradecanoyl-sn-glycerol 3-phosphate → H+ + Myristic acid + 1-tetradecanoyl-sn-glycerol 3-phosphate | cytosol | 3.1.1.4 | - | -
rxn10212: myristoyl-1-acylglycerol-3-phosphate O-acyltransferase | Myristoyl-CoA + 1-tetradecanoyl-sn-glycerol 3-phosphate → CoA + 1,2-ditetradecanoyl-sn-glycerol 3-phosphate | cytosol | 2.3.1.51 | - | -
rxn08549: glycerol-3-phosphate acyltransferase (C16:0) | Glycerol-3-phosphate + Palmitoyl-ACP → ACP + 1-hexadecanoyl-sn-glycerol 3-phosphate | cytosol | 2.3.1.15 | - | -
rxn08086: 1-hexadecanoyl-sn-glycerol 3-phosphate O-acyltransferase (n-C16:0) | Palmitoyl-ACP + 1-hexadecanoyl-sn-glycerol 3-phosphate → ACP + 1,2-dihexadecanoyl-sn-glycerol 3-phosphate | cytosol | 2.3.1.51 | - | -
rxn09147: Phospholipase A2 (phosphatidate, n-C16:0) (periplasm) | H2O + 1,2-dihexadecanoyl-sn-glycerol 3-phosphate → H+ + Palmitate + 1-hexadecanoyl-sn-glycerol 3-phosphate | cytosol | 3.1.1.4 | - | -
rxn10211: palmitoyl-1-acylglycerol-3-phosphate O-acyltransferase | Palmitoyl-CoA + 1-hexadecanoyl-sn-glycerol 3-phosphate → CoA + 1,2-dihexadecanoyl-sn-glycerol 3-phosphate | cytosol | 2.3.1.51 | - | -
rxn08550: glycerol-3-phosphate acyltransferase (C16:1) | Glycerol-3-phosphate + Hexadecenoyl-ACP → ACP + 1-hexadec-9-enoyl-sn-glycerol 3-phosphate | cytosol | 2.3.1.15 | - | -
rxn08087: 1-hexadec-7-enoyl-sn-glycerol 3-phosphate O-acyltransferase (n-C16:1) | Hexadecenoyl-ACP + 1-hexadec-9-enoyl-sn-glycerol 3-phosphate → ACP + 1,2-dihexadec-9-enoyl-sn-glycerol 3-phosphate | cytosol | 2.3.1.51 | - | -
rxn09148: Phospholipase A2 (phosphatidate, n-C16:1) (periplasm) | H2O + 1,2-dihexadec-9-enoyl-sn-glycerol 3-phosphate → H+ + hexadecenoate + 1-hexadec-9-enoyl-sn-glycerol 3-phosphate | cytosol | 3.1.1.4 | - | -
rxn08551: glycerol-3-phosphate acyltransferase (C18:0) | Glycerol-3-phosphate + Octadecanoyl-ACP → ACP + 1-octadecanoyl-sn-glycerol 3-phosphate | cytosol | 2.3.1.15 | - | -
rxn10202: palmitoyl-glycerol-3-phosphate O-acyltransferase | Glycerol-3-phosphate + Palmitoyl-CoA → CoA + 1-hexadecanoyl-sn-glycerol 3-phosphate | cytosol | 2.3.1.15 | - | -
rxn10203: myristoyl-glycerol-3-phosphate O-acyltransferase | Glycerol-3-phosphate + Myristoyl-CoA → CoA + 1-tetradecanoyl-sn-glycerol 3-phosphate | cytosol | 2.3.1.15 | - | -
rxn10205: isoheptadecanoyl-glycerol-3-phosphate O-acyltransferase | Glycerol-3-phosphate + fa11coa → CoA + 1-isoheptadecanoyl-sn-glycerol 3-phosphate | cytosol | 2.3.1.15 | - | -
rxn10214: isoheptadecanoyl-1-acylglycerol-3-phosphate O-acyltransferase | fa11coa + 1-isoheptadecanoyl-sn-glycerol 3-phosphate → CoA + 1,2-diisoheptadecanoyl-sn-glycerol 3-phosphate | cytosol | 2.3.1.51 | - | -
rxn10206: anteisoheptadecanoyl-glycerol-3-phosphate O-acyltransferase | Glycerol-3-phosphate + fa12coa → CoA + 1-anteisoheptadecanoyl-sn-glycerol 3-phosphate | cytosol | 2.3.1.15 | - | -
rxn10215: anteisoheptadecanoyl-1-acylglycerol-3-phosphate O-acyltransferase | fa12coa + 1-anteisoheptadecanoyl-sn-glycerol 3-phosphate → CoA + 1,2-dianteisoheptadecanoyl-sn-glycerol 3-phosphate | cytosol | 2.3.1.51 | - | -
rxn10207: isotetradecanoyl-glycerol-3-phosphate O-acyltransferase | Glycerol-3-phosphate + fa1coa → CoA + 1-isotetradecanoyl-sn-glycerol 3-phosphate | cytosol | 2.3.1.15 | - | -
rxn10216: isotetradecanoyl-1-acylglycerol-3-phosphate O-acyltransferase | fa1coa + 1-isotetradecanoyl-sn-glycerol 3-phosphate → CoA + 1,2-diisotetradecanoyl-sn-glycerol 3-phosphate | cytosol | 2.3.1.51 | - | -
rxn10208: isopentadecanoyl-glycerol-3-phosphate O-acyltransferase | Glycerol-3-phosphate + fa3coa → CoA + 1-isopentadecanoyl-sn-glycerol 3-phosphate | cytosol | 2.3.1.15 | - | -
rxn10217: isopentadecanoyl-1-acylglycerol-3-phosphate O-acyltransferase | fa3coa + 1-isopentadecanoyl-sn-glycerol 3-phosphate → CoA + 1,2-diisopentadecanoyl-sn-glycerol 3-phosphate | cytosol | 2.3.1.51 | - | -
rxn10209: anteisopentadecanoyl-glycerol-3-phosphate O-acyltransferase | Glycerol-3-phosphate + fa4coa → CoA + 1-anteisopentadecanoyl-sn-glycerol 3-phosphate | cytosol | 2.3.1.15 | - | -
rxn10218: anteisopentadecanoyl-1-acylglycerol-3-phosphate O-acyltransferase | fa4coa + 1-anteisopentadecanoyl-sn-glycerol 3-phosphate → CoA + 1,2-dianteisopentadecanoyl-sn-glycerol 3-phosphate | cytosol | 2.3.1.51 | - | -
rxn10210: isohexadecanoyl-glycerol-3-phosphate O-acyltransferase | Glycerol-3-phosphate + fa6coa → CoA + 1-isohexadecanoyl-sn-glycerol 3-phosphate | cytosol | 2.3.1.15 | - | -
rxn10219: isohexadecanoyl-1-acylglycerol-3-phosphate O-acyltransferase | fa6coa + 1-isohexadecanoyl-sn-glycerol 3-phosphate → CoA + 1,2-diisohexadecanoyl-sn-glycerol 3-phosphate | cytosol | 2.3.1.51 | - | -
rxn00743: Glycerone phosphate phosphohydrolase (alkaline optimum) | H2O + Glycerone-phosphate → Phosphate + H+ + Glycerone | cytosol | 3.1.3.1 | - | -
rxn00796: Dethiobiotin:sulfur sulfurtransferase | 2 S + Dethiobiotin → BIOT + H2S | cytosol | 2.8.1.6 | - | -
rxn06726: Biotin:apo-[acetyl-CoA:carbondioxide ligase (ADP-forming)] ligase | ATP + H+ + BIOT + Apo-[acetyl-CoA carboxylase] → PPi + AMP + Holo-[acetyl-CoA carboxylase] | cytosol | 6.3.4.15 | - | -
rxn07581: protein N6-(octanoyl)lysine:sulfur sulfurtransferase | 2 S-Adenosyl-L-methionine + 2 H2S + Protein N6-(octanoyl)lysine → 2 L-Methionine + 2 5'-Deoxyadenosine + Protein N6-(lipoyl)lysine | cytosol | 2.8.1.8 | - | -
rxn06768: Formate acetyltransferase-glycine | S-Adenosyl-L-methionine + Dihydroflavodoxin + [Formate C-acetyltransferase]-glycine ⇌ L-Methionine + 5'-Deoxyadenosine + Flavodoxin semiquinone + [Formate C-acetyltransferase]-glycin-2-yl radical | cytosol | 1.97.1.4 | - | -
rxn07439: L-methionine:thioredoxin-disulfide S-oxidoreductase [L-methionine | H2O + L-Methionine + trdox ⇌ trdrd + L-Methionine (R)-S-oxide | cytosol | 1.8.4.14 | - | -
rxn05733: cysteine synthase (Thiosulfate) | H2S2O3 + O-Acetyl-L-serine + trdrd → Acetate + Sulfite + L-Cysteine + trdox | cytosol | 4.2.99.8, 2.5.1.47, 2.5.1.49 | - | -
rxn06641: 2'-Deoxyribonucleoside diphosphate:oxidized-thioredoxin | trdrd + Ribonucleoside diphosphate → H2O + 2'-Deoxyribonucleoside diphosphate + trdox | cytosol | 1.17.4.1 | - | -
rxn06648: 2'-Deoxyribonucleoside triphosphate:oxydized-thioredoxin | Ribonucleoside triphosphate + trdrd → H2O + 2'-Deoxyribonucleoside triphosphate + trdox | cytosol | 1.17.4.2 | - | -
rxn00809: D-Galactose:NAD+ 1-oxidoreductase | NADH + Dulcose → NAD + 3 H+ + Galactose | cytosol | 1.1.1.21 | - | -
rxn08582: aldose-1-epimerase | beta D-Galactose ⇌ Galactose | cytosol | 5.1.3.3 | - | -
rxn00811: D-Galactose:NADP+ 1-oxidoreductase | NADPH + Dulcose → NADP + 3 H+ + Galactose | cytosol | 1.1.1.21 | - | -
rxn00889: sn-Glycero-3-phospho-1-inositol glycerophosphohydrolase | H2O + sn-glycero-3-Phospho-1-inositol → Glycerol-3-phosphate + L-Inositol | cytosol | 3.1.4.44, 3.1.4.46 | - | -
rxn00925: Phenol sulfate sulfohydrolase | H2O + Arylsulfate → Sulfate + H+ + Phenol | cytosol | 3.1.6.1 | - | -
rxn09240: Sulfate adenyltransferase | H2O + ATP + GTP + Sulfate → Phosphate + PPi + GDP + APS | cytosol | 2.7.7.4 | - | -
rxn00955: S-(5-deoxy-D-ribos-5-yl)-L-homocysteine homocysteine-lyase | H2O + S-Ribosylhomocysteine → D-Ribose + Homocysteine | cytosol | 4.4.1.21 | - | -
rxn00973: citrate hydro-lyase | Citrate ⇌ Isocitrate | cytosol | 4.2.1.3 | - | -
rxn01228: Lactose 6-phosphate galactohydrolase | H2O + Lactose-6-phosphate → Phosphate + H+ + LACT | cytosol | 3.2.1.23 | - | -
rxn00816: Lactose galactohydrolase | H2O + LACT → D-Glucose + Galactose | cytosol | 3.2.1.108, 3.2.1.23 | - | -
rxn00223: xylose isomerase | D-Glucose ⇌ D-Fructose | cytosol | 5.3.1.5 | - | -
rxn00547: ATP:D-fructose 6-phosphotransferase | ATP + D-Fructose → ADP + D-fructose-6-phosphate | cytosol | 2.7.1.1, 2.7.1.4 | - | -
rxn08129: Amylomaltase (maltohexaose) | Maltose + Maltohexaose ⇌ D-Glucose + Maltoheptaose | cytosol | 2.4.1.25 | - | -
rxn09502: Glucokinase | ATP + D-Glucose → ADP + beta-D-Glucose 6-phosphate | cytosol | 2.7.1.2 | - | -
rxn09978: beta-glucosidase (methyl-alpha-D-glucoside) | H2O + alpha-Methyl-D-glucoside ⇌ D-Glucose + Methanol | cytosol | 3.2.1.21 | - | -
rxn09979: beta-glucosidase | H2O + beta-Methylglucoside ⇌ D-Glucose + Methanol | cytosol | 3.2.1.21 | - | -
rxn06196: Protein-L-glutamate-O4-methyl-ester acylhydrolase | H2O + Protein glutamate methyl ester ⇌ H+ + Methanol + Protein glutamate | cytosol | 3.1.1.61 | - | -
rxn06195: S-Adenosyl-L-methionine:protein-L-glutamate O-methyltransferase | S-Adenosyl-L-methionine + Protein glutamate → S-Adenosyl-homocysteine + Protein glutamate methyl ester | cytosol | 2.1.1.80 | - | -
rxn01237: butanoate:NAD+ delta2-oxidoreductase | NADH + H+ + 2-Butenoate → NAD + Butyrate | cytosol | 1.3.1.31 | - | -
rxn01321: N-Acyl-O-acetylneuraminate O-acetylesterase | H2O + N-Acetyl-O-acetylneuraminate → Acetate + H+ + Neu5Ac | cytosol | 3.1.1.53 | - | -
rxn01441: N-Sulfo-D-glucosamine sulfohydrolase | H2O + N-Sulfo-D-glucosamine → Sulfate + GLUM | cytosol | 3.10.1.1 | - | -
rxn01562: Pyrimidine-5'-nucleotide phosphoribo(deoxyribo)hydrolase | H2O + Pyrimidine 5'-nucleotide → 3 H+ + ribose-5-phosphate + Pyrimidine | cytosol | 3.2.2.10 | - | -
rxn01684: Purine nucleoside:orthophosphate ribosyltransferase | Phosphate + H+ + Nebularine ⇌ Purine + Ribose 1-phosphate | cytosol | 2.4.2.1 | - | -
rxn01741: Shikimate:NADP+ 5-oxidoreductase | NADPH + H+ + 5-Dehydroshikimate → NADP + Shikimate | cytosol | 1.1.1.25 | - | -
rxn01835: Lactaldehyde:NAD+ 1-oxidoreductase | NADH + H+ + 2-Oxopropanal → NAD + Lactaldehyde | cytosol | 1.1.1.21 | - | -
rxn01879: Propane-1,2-diol:NAD+ 1-oxidoreductase | NADPH + H+ + Lactaldehyde → NADP + 1,2-Propanediol | cytosol | 1.1.1.21 | - | -
rxn02023: (R)-10-Hydroxystearate 10-hydro-lyase | H2O + Oleate → (R)-10-Hydroxystearate | cytosol | 4.2.1.53 | - | -
rxn02046: D-O-Phosphoserine phosphohydrolase | H2O + D-O-Phosphoserine → Phosphate + H+ + D-Serine | cytosol | 3.1.3.3 | - | -
rxn02138: dTDPglucose 4-epimerase | dTDPglucose ⇌ dTDP-galactose | cytosol | 5.1.3.2 | - | -
rxn02187: 2-Acetolactate methylmutase | 2-Oxo-3-hydroxyisovalerate → ALCTT | cytosol | 5.4.99.3, 1.1.1.86 | - | -
rxn02195: 3'-Ribonucleotide phosphohydrolase | H2O + 3'-Ribonucleotide → Phosphate + H+ + Ribonucleoside | cytosol | 3.1.3.6 | - | -
rxn02410: 1-Palmitoylglycerol-3-phosphate:NADP+ oxidoreductase | NADPH + H+ + Palmitoylglycerone phosphate → NADP + 1-Palmitoylglycerol 3-phosphate | cytosol | 1.1.1.101 | - | -
rxn02454: Nucleoside-2',3'-cyclic-phosphate 3'-nucleotidohydrolase | H2O + 2',3'-Cyclic nucleotide → Nucleoside 3'-phosphate | cytosol | 3.1.4.16 | - | -
rxn02581: Galactosylglycerol galactohydrolase | H2O + Galactosylglycerol → Glycerol + Galactose | cytosol | 3.2.1.23 | - | -
rxn02632: (S,S)-Butane-2,3-diol:NAD+ oxidoreductase | NAD + (S,S)-2,3-Butanediol ⇌ NADH + H+ + (S)-Acetoin | cytosol | 1.1.1.76 | - | -
rxn02822: Digalactosylceramide galactohydrolase | H2O + Digalactosylceramide → Galactose + Cerebroside | cytosol | 3.2.1.22 | - | -
rxn02875: N-Acetylmuramoyl-Ala amidohydrolase | H2O + N-Acetylmuramoyl-Ala ⇌ L-Alanine + N-Acetyl-D-muramoate | cytosol | 3.5.1.28 | - | -
rxn14346: N-Acetylmuramoyl-Ala amidohydrolase | H2O + N-Acetylmuramoyl-Ala ⇌ L-Alanine + N-Acetylmuramate | cytosol | 3.5.1.28 | - | -
rxn02898: O-Succinylbenzoyl-CoA 1,4-dihydroxy-2-naphthoate-lyase | Succinylbenzoyl-CoA → CoA + 1-4-Dihydroxy-2-naphthoate | cytosol | 4.1.3.36 | - | -
rxn02922: Trihexosylceramide N-acetylhexosaminohydrolase | H2O + Globoside → N-Acetyl-D-chondrosamine + Trihexosylceramide | cytosol | 3.2.1.52 | - | -
rxn03123: UDPgalactose:beta-D-galactosyl-1,4-N-acetyl-D-glucosamine | UDP-galactose + N-Acetyllactosamine ⇌ UDP + alpha-D-Galactosyl-1,3-beta-D-galactosyl-1,4-N-acetyl-D-glucosamine | cytosol | 2.4.1.87 | - | -
rxn03158: UDPgalactose:beta-D-galactosyl-beta-1,4-N-acetyl-D-glucosaminyl- | UDP-galactose + beta-D-Galactosyl-beta-1,4-N-acetyl-D-glucosaminylglycopeptide ⇌ UDP + alpha-D-Galactosyl-1,3-D-galactosylbeta-1,4-N-acetyglucosaminyl- glycopeptide | cytosol | 2.4.1.87 | - | -
rxn03264: ATP:L-methione S-adenosyltransferase | H2O + ATP + Selenomethionine ⇌ Phosphate + PPi + Se-Adenosylselenomethionine | cytosol | 2.5.1.6 | - | -
rxn03269: dTDP-6-deoxy-L-mannose:NADP+ 4-oxidoreductase | NADPH + H+ + GDP-4-oxo-L-rhamnose → NADP + GDP-L-rhamnose | cytosol | 1.1.1.133 | - | -
rxn03282 | NAD + 5beta-Cholestane-3alpha,7alpha,26-triol ⇌ NADH + H+ + 3alpha,7alpha-Dihydroxy-5beta-cholestan-26-al | cytosol | 1.1.1.1 | - | -
rxn03372: ATP:adenylylsulfate 3'-phosphotransferase | ATP + Adenylylselenate ⇌ ADP + H+ + 3'-Phosphoadenylylselenate | cytosol | 2.7.1.25 | - | -
rxn03378: Se-Adenosylselenohomocysteine hydrolase | H2O + Se-Adenosylselenohomocysteine ⇌ Adenosine + Selenohomocysteine | cytosol | 3.3.1.1 | - | -
rxn03387: Bilirubin beta-diglucuronide glucuronosohydrolase | 2 H2O + 4 H+ + Bilirubin-bisglucuronoside → 2 Glucuronate + D-Urobilinogen | cytosol | 3.2.1.31 | - | -
rxn11641: Bilirubin beta-diglucuronide glucuronosohydrolase | 2 H2O + 6 H+ + Bilirubin-bisglucuronoside + Donor ⇌ 2 Glucuronate + D-Urobilinogen + Oxidized donor | cytosol | 1.-.-.-, 3.2.1.31 | - | -
rxn03409: Undecaprenyl-diphospho-N-acetylmuramoyl-(N-acetylglucosamine)- | ATP + NH3 + Undecaprenyl-diphospho-N-acetylmuramoyl--N-acetylglucosamine-L-ala-D-glu-meso-2-6-diaminopimeloyl-D-ala-D-ala → ADP + Phosphate + H+ + Undecaprenyl-diphospho-N-acetylmuramoyl-(N-acetylglucosamine)-L-alanyl-D-glutaminyl-meso-2,6-diaminopimeloyl-D-alanyl-D-alanine | cytosol | 6.3.1.2 | - | -
rxn03462: Gal-beta1->3GalNAc-beta1->4Gal-beta1->4Glc-beta1->1'Cer | H2O + GA1 → Galactose + GA2 | cytosol | 3.2.1.23 | - | -
rxn02495: beta-D-Galactosyl-1,4-beta-D-glucosylceramide | H2O + GA2 → N-Acetyl-D-chondrosamine + LacCer | cytosol | 3.2.1.52 | - | -
rxn03465: Acylneuraminyl hydrolase | H2O + GQ1 → Neu5Ac + GT1b | cytosol | 3.2.1.18 | - | -
rxn03467 | H2O + GT1b → Neu5Ac + GD1b | cytosol | 3.2.1.18 | - | -
rxn03548 | trans-3-Chloro-2-propene-1-ol → 2 H+ + 3-Chloroallyl aldehyde | cytosol | 1.1.1.1 | - | -
rxn03549 | cis-3-Chloro-2-propene-1-ol → 2 H+ + 3-Chloroallyl aldehyde | cytosol | 1.1.1.1 | - | -
rxn03891: trans-hexaprenyltranstransferase | Isopentenyldiphosphate + all-trans-Hexaprenyl diphosphate → PPi + all-trans-Heptaprenyl diphosphate | cytosol | 2.5.1.30 | - | -
rxn12008 | Isopentenyldiphosphate + all-trans-Heptaprenyl diphosphate → PPi + Farnesylfarnesylgeraniol | cytosol | 2.5.1.- | - | -
rxn05028: (E)-octaprenyl-diphosphate:isopentenyl-diphosphate | Isopentenyldiphosphate + Farnesylfarnesylgeraniol → PPi + Solanesyl diphosphate | cytosol | 2.5.1.11 | - | -
rxn14012: (E)-nonaprenyl-diphosphate:isopentenyl-diphosphatenonaprenyltranstransferase | Isopentenyldiphosphate + Solanesyl diphosphate → PPi + all trans Decaprenyl diphosphate | cytosol | 2.5.1.- | - | -
rxn05030: di-trans,poly-cis-decaprenyl-diphosphate:isopentenyl-diphosphate | Isopentenyldiphosphate + all trans Decaprenyl diphosphate → PPi + Bactoprenyl diphosphate | cytosol | 2.5.1.31 | - | -
rxn08958: murein polymerizing transglycosylase 2 (three linked units) | Undecaprenyl-diphospho-N-acetylmuramoyl--N-acetylglucosamine-L-ala-D-glu-meso-2-6-diaminopimeloyl-D-ala-D-ala + two linked disacharide pentapeptide murein units (uncrosslinked, middle of chain) ⇌ Bactoprenyl diphosphate + three linked disacharide pentapeptide murein units (uncrosslinked, middle of chain) | cytosol | - | - | -
rxn08889: murein crosslinking transpeptidase 1A:(A2pm->D-ala) (periplasm) | three linked disacharide pentapeptide murein units (uncrosslinked, middle of chain) ⇌ 2 D-Alanine + three disacharide linked murein units (pentapeptide crosslinked tetrapeptide (A2pm->D-ala) tetrapeptide corsslinked tetrapeptide (A2pm->D-ala)) (middle of chain) | cytosol | - | - | -
rxn08890: murein D,D-carboxypeptidase (murein5px4p) (periplasm) | H2O + two disacharide linked murein units, pentapeptide crosslinked tetrapeptide (A2pm->D-ala) (middle of chain) ⇌ D-Alanine + two disacharide linked murein units, tetrapeptide corsslinked tetrapeptide (A2pm->D-ala) (middle of chain) | cytosol | 3.4.16.4 | - | -
rxn08891: murein D,D-carboxypeptidase (murein5px4px4p) (periplasm) | H2O + three disacharide linked murein units (pentapeptide crosslinked tetrapeptide (A2pm->D-ala) tetrapeptide corsslinked tetrapeptide (A2pm->D-ala)) (middle of chain) ⇌ D-Alanine + three disacharide linked murein units (tetrapeptide crosslinked tetrapeptide (A2pm->D-ala) & tetrapeptide corsslinked tetrapeptide (A2pm->D-ala)) (middle of chain) | cytosol | 3.4.16.4 | - | -
rxn08892: murein D,D-carboxypeptidase (murein5p5p) (periplasm) | H2O + two linked disacharide pentapeptide murein units (uncrosslinked, middle of chain) ⇌ D-Alanine + two linked disacharide pentapeptide and tetrapeptide murein units (uncrosslinked, middle of chain) | cytosol | 3.4.16.4 | - | -
rxn08893: murein D,D-carboxypeptidase (murein5p4p) (periplasm) | H2O + two linked disacharide pentapeptide and tetrapeptide murein units (uncrosslinked, middle of chain) ⇌ D-Alanine + two linked disacharide tetrapeptide murein units (uncrosslinked, middle of chain) | cytosol | 3.4.16.4 | - | -
rxn08894: murein D,D-carboxypeptidase (murein5p3p) (periplasm) | H2O + two linked disacharide pentapeptide and tripeptide murein units (uncrosslinked, middle of chain) ⇌ D-Alanine + two linked disacharide tetrapeptide and tripeptide murein units (uncrosslinked, middle of chain) | cytosol | 3.4.16.4 | - | -
rxn08927: murein L,D-carboxypeptidase (murein4p4p) (periplasm) | H2O + two linked disacharide tetrapeptide murein units (uncrosslinked, middle of chain) ⇌ D-Alanine + two linked disacharide tetrapeptide and tripeptide murein units (uncrosslinked, middle of chain) | cytosol | 3.4.17.13 | - | -
rxn08929: murein L,D-carboxypeptidase (murein4p3p) (periplasm) | H2O + two linked disacharide tetrapeptide and tripeptide murein units (uncrosslinked, middle of chain) ⇌ D-Alanine + two linked disacharide tripeptide murein units (uncrosslinked, middle of chain) | cytosol | 3.4.17.13 | - | -
rxn08897: murein D,D-endopeptidase (murein5px4p) (periplasm) | H2O + two disacharide linked murein units, pentapeptide crosslinked tetrapeptide (A2pm->D-ala) (middle of chain) ⇌ two linked disacharide pentapeptide and tetrapeptide murein units (uncrosslinked, middle of chain) | cytosol | - | - | -
rxn04016: S-adenosyl-L-methionine:(E)-prop-1-ene-1,2,3-tricarboxylate | S-Adenosyl-L-methionine + trans-Aconitate → S-Adenosyl-homocysteine + (E)-3-(Methoxycarbonyl)pent-2-enedioate | cytosol | 2.1.1.144 | - | -
rxn04286 | dTDP-4-oxo-6-deoxy-D-glucose ⇌ dTDP-3-oxo-6-deoxy-D-glucose | cytosol | - | - | -
rxn04418: ferreirin:NADP+ oxidoreductase | NADPH + H+ + Dehydroferreirin ⇌ NADP + Ferreirin | cytosol | 1.3.1.45 | - | -
rxn04960: CoA:NADP+ oxidoreductase | NADPH + H+ + CoA-disulfide → NADP + 2 CoA | cytosol | 1.8.1.14 | - | -
rxn05050: 5'-ribonucleotide phosphohydrolase | H2O + 5'-Ribonucleotide → Phosphate + H+ + Ribonucleoside | cytosol | 3.1.3.5 | - | -
rxn05247: FACOAL140(ISO) | ATP + CoA + H+ + fa1 → PPi + AMP + fa1coa | cytosol | 6.2.1.3 | - | -
rxn05248: FACOAL150(anteiso) | ATP + CoA + H+ + fa4 → PPi + AMP + fa4coa | cytosol | 6.2.1.3 | - | -
rxn05249: FACOAL150(ISO) | ATP + CoA + H+ + fa3 → PPi + AMP + fa3coa | cytosol | 6.2.1.3 | - | -
rxn05250: FACOAL160(ISO) | ATP + CoA + H+ + fa6 → PPi + AMP + fa6coa | cytosol | 6.2.1.3 | - | -
rxn05251: FACOAL170(anteiso) | ATP + CoA + H+ + fa12 → PPi + AMP + fa12coa | cytosol | 6.2.1.3 | - | -
rxn05252: FACOAL170(ISO) | ATP + CoA + H+ + fa11 → PPi + AMP + fa11coa | cytosol | 6.2.1.3 | - | -
rxn05762: Chloride:hydrogen-peroxide oxidoreductase | H2O2 + 2 Cl- + 2 RH ⇌ 2 H2O + 2 RCl | cytosol | 1.11.1.10 | - | -
rxn05763: Dinucleotide nucleotidohydrolase | H2O + Dinucleotide → 2 Mononucleotide | cytosol | 3.6.1.9 | - | -
rxn05778 | NADH + NH3 + 2-Oxo acid → H2O + NAD + alpha-Amino acid | cytosol | 1.4.1.1, 1.4.1.2, 1.4.1.3, 1.4.1.4, 1.4.1.5, 1.4.1.7, 1.4.1.8, 1.4.1.9, 1.4.1.10, 1.4.1.12, 1.4.1.15, 1.4.1.19, 1.4.1.20 | - | -
rxn05779 | NADPH + NH3 + 2-Oxo acid → H2O + NADP + alpha-Amino acid | cytosol | 1.4.1.1, 1.4.1.2, 1.4.1.3, 1.4.1.4, 1.4.1.5, 1.4.1.7, 1.4.1.8, 1.4.1.9, 1.4.1.10, 1.4.1.12, 1.4.1.15, 1.4.1.19, 1.4.1.20 | - | -
rxn05856: 3-Acylpyruvate acylhydrolase | H2O + 3-Acylpyruvate → Pyruvate + Carboxylic acid + H+ | cytosol | 3.7.1.5 | - | -
rxn05872: Secondary_alcohol:NAD+ oxidoreductase | NADH + H+ + Ketone → NAD + Secondary alcohol | cytosol | 1.1.1.1 | - | -
rxn05873: primary_alcohol:NADP+ oxidoreductase | NADPH + H+ + RCHO → NADP + 1-Alcohol | cytosol | 1.1.1.2, 1.1.1.71 | - | -
rxn05874: Orthophosphoric-monoester phosphohydrolase (alkaline optimum) | H2O + Phosphate monoester → Phosphate + Alcohol + H+ | cytosol | 3.1.3.1, 3.1.3.2 | - | -
rxn05927: Dethiobiotin:sulfur sulfurtransferase | 2 S-Adenosyl-L-methionine + S + Dethiobiotin → 2 L-Methionine + BIOT + 2 5'-Deoxyadenosine | cytosol | 2.8.1.6 | - | -
rxn05934: L-Histidinal:NAD+ oxidoreductase | 2 NADH + H+ + L-Histidine → H2O + 2 NAD + L-Histidinal | cytosol | 1.1.1.23 | - | -
rxn05965: Phosphatidylcholine 2-acylhydrolase | H2O + Lecithin → Carboxylic acid + H+ + 2-Lysolecithin | cytosol | 3.1.1.4 | - | -
rxn05990: triacylglycerol acylhydrolase | H2O + Triglyceride → Carboxylic acid + H+ + 1,2-Diacyl-sn-glycerol | cytosol | 3.1.1.3, 3.1.1.34, 3.1.1.79 | - | -
rxn06218: 1,2-Diacyl-sn-glycerol acylhydrolase | H2O + 1,2-Diacyl-sn-glycerol → Carboxylic acid + H+ + 2-Glyceride | cytosol | 3.1.1.3 | - | -
rxn05994: acyl-[acyl-carrier-protein]:NAD+ oxidoreductase | NADH + H+ + trans-2,3-Dehydroacyl-[acyl-carrier protein] → NAD + Acyl-[acyl-carrier protein] | cytosol | 1.3.1.9 | - | -
rxn05995: Acyl-[acyl-carrier protein]:NADP+ oxidoreductase (A-specific) | NADPH + H+ + trans-2,3-Dehydroacyl-[acyl-carrier protein] → NADP + Acyl-[acyl-carrier protein] | cytosol | 1.3.1.10, 1.3.1.39 | - | -
rxn06108: NADH:ubiquinone oxidoreductase | NADH + H+ + Q → NAD + QH2 | cytosol | 1.6.5.3 | - | -
rxn06182: Protein-tyrosine-phosphate phosphohydrolase | H2O + Protein tyrosine phosphate → Phosphate + H+ + Protein tyrosine | cytosol | 3.1.3.48 | - | -
rxn06244: UDPgalactose:beta-D-galactosyl-1,4-N-acetyl-D-glucosaminide | UDP-galactose + beta-D-Galactosyl-1,4-N-acetyl-D-glucosaminyl-R ⇌ UDP + alpha-D-Galactosyl-1,3-beta-D-galactosyl-1,4-N-acetyl-D- glucosaminyl-R | cytosol | 2.4.1.87 | - | -
rxn06285 | S-Adenosyl-L-methionine + DNA adenine → S-Adenosyl-homocysteine + H+ + DNA 6-methylaminopurine | cytosol | 2.1.1.72 | - | -
rxn06298: tRNA-uridine uracilmutase | tRNA uridine → tRNA pseudouridine | cytosol | 5.4.99.12 | - | -
rxn06312: Plasmenylcholine 2-acylhydrolase | H2O + Plasmenylcholine → H+ + 1-Alkenylglycerophosphocholine + Alkanate | cytosol | 3.1.1.4 | - | -
rxn06328: alpha-L-fucoside fucohydrolase | H2O + alpha-L-Fucoside → Alcohol + L-Fucose | cytosol | 3.2.1.51 | - | -
rxn06394 | H2O + GM3 → Neu5Ac + LacCer | cytosol | 3.2.1.18 | - | -
rxn06485: tRNA-guanine:queuine tRNA-ribosyltransferase | Base Q + tRNA guanine → H+ + Guanine + tRNA queuine | cytosol | 2.4.2.29 | - | -
rxn06489: Monoamide of a dicarboxylic acid amidohydrolase | H2O + Monoamide of a dicarboxylic acid → NH3 + Dicarboxylate | cytosol | 3.5.1.3 | - | -
rxn06525: NADH:protein-disulfide oxidoreductase | NAD + Protein dithiol → NADH + H+ + Protein disulfide | cytosol | 1.8.1.8 | - | -
rxn06526: NADPH:protein-disulfide oxidoreductase | NADP + Protein dithiol ⇌ NADPH + H+ + Protein disulfide | cytosol | 1.8.1.8 | - | -
rxn06565: UDPglucose:poly(glycerol-phosphate) alpha-D-glucosyltransferase | UDP-glucose + (Glycerophosphate)n ⇌ UDP + alpha-D-Glucosylpoly(glycerol phosphate) | cytosol | 2.4.1.52 | - | -
rxn06584: S-(2-Hydroxyacyl)glutathione hydrolase | H2O + S-(2-Hydroxyacyl)glutathione → GSH + 2-Hydroxy carboxylate | cytosol | 3.1.2.6 | - | -
rxn08171: arsenate reductase | 2 GSH + 2 H+ + Arsenate ⇌ H2O + Oxidized glutathione + Arsenite | cytosol | 1.20.4.1 | - | -
rxn06624: Aminoacyl-tRNA aminoacylhydrolase | H2O + N-Substituted aminoacyl-tRNA → H+ + tRNA + N-Substituted amino acid | cytosol | 3.1.1.29 | - | -
rxn06701: Digalactosyl-diacylglycerol galactohydrolase | H2O + DGDG → Galactose + MGDG | cytosol | 3.2.1.22 | - | -
rxn06760 | H2O + GD1a → Neu5Ac + GM1 | cytosol | 3.2.1.18 | - | -
rxn06751: D-Galactosyl-N-acetyl-D-galactosaminyl-(N-acetylneuraminyl)-D- | H2O + GM1 → Galactose + GM2 | cytosol | 3.2.1.23 | - | -